Sphingolipid metabolism in Streptococcus symci
Subsystem of 2588991.3 (emmamglass/ProbioticsAndWomensHealth), a genome-scale metabolic model of Streptococcus symci. It holds 3 reactions and 5 genes.
The model file names no subsystems; reactions are grouped by the subsystem or pathway that their identifiers have in BiGG, VMH, KEGG or MetaCyc, so a group may be only a fragment of its pathway.
Gene identifiers with a prefix, such as sgw:D7D53_05820, appear to be sequence matches in KEGG and can belong to other species.

1. R06099 (rxn15402_c), EC 3.2.1.23
   LacCer + H2O ⇌ alpha-D-Galactose + Glucocerebroside  (cytosol)
   Genes: sgw:D7D53_05820 or sgw:D7D53_05520

2. Sulfatide sulfohydrolase (rxn06798_c), EC 3.1.6.1, 3.1.6.8
   Sulfatide + H2O ⇌ Sulfate + H+ + Cerebroside  (cytosol)
   Genes: vir:X953_15095

3. Acylneuraminyl hydrolase (rxn15443_c), EC 3.2.1.18
   Cerebroside + 5-acetamido-3,5-dideoxy-D-glycero-beta-D-galacto-non-2-ulopyranosonate ⇌ GM4 + H2O  (cytosol)
   Genes: smb:smi_0601 or sgw:D7D53_06220

Genes: sgw:D7D53_05820, sgw:D7D53_05520, smb:smi_0601, sgw:D7D53_06220, vir:X953_15095